Ligand: LECT2
Organism: Equus caballus

Receptors in cell-cell communication lists:
- TIE1: listed by ConnectomeDB2025; inferred from the human pair; PMID 31474362